Predicted complex BRIP1-FAN1-MLH1-MLH3 and others
Organism: Homo sapiens
Complex Portal accession: CPX-17429

Components:
MLH1 (DNA mismatch repair protein Mlh1, UniProt P40692)
PMS1 (PMS1 protein homolog 1, UniProt P54277)
PMS2 (Mismatch repair endonuclease PMS2, UniProt P54278)
BRIP1 (Fanconi anemia group J protein, UniProt Q9BX63)
MLH3 (DNA mismatch repair protein Mlh3, UniProt Q9UHC1)
FAN1 (Fanconi-associated nuclease 1, UniProt Q9Y2M0)

hu.MAP: huMAP3_02432.1
Evidence: machine learning method evidence used in automatic assertion (ECO:0008004)